Fatty acid biosynthesis in Oryctolagus cuniculus

Class: Lipid metabolism. Proteins placed by automatic annotation (unreviewed entries).

Member: beta-ketoacyl-[acyl-carrier-protein] synthase I (EC 2.3.1.41). Genes: OXSM (G1T9A9)
  a fatty acyl-[ACP] + malonyl-[ACP] + H(+) = a 3-oxoacyl-[ACP] + holo-[ACP] + CO2 [RHEA:22836]
  decanoyl-[ACP] + malonyl-[ACP] + H(+) = 3-oxododecanoyl-[ACP] + holo-[ACP] + CO2 [RHEA:41868]
  octanoyl-[ACP] + malonyl-[ACP] + H(+) = 3-oxodecanoyl-[ACP] + holo-[ACP] + CO2 [RHEA:41852]
  tetradecanoyl-[ACP] + malonyl-[ACP] + H(+) = 3-oxohexadecanoyl-[ACP] + holo-[ACP] + CO2 [RHEA:41900]
  hexanoyl-[ACP] + malonyl-[ACP] + H(+) = 3-oxooctanoyl-[ACP] + holo-[ACP] + CO2 [RHEA:41836]
  dodecanoyl-[ACP] + malonyl-[ACP] + H(+) = 3-oxotetradecanoyl-[ACP] + holo-[ACP] + CO2 [RHEA:41884]
  butanoyl-[ACP] + malonyl-[ACP] + H(+) = 3-oxohexanoyl-[ACP] + holo-[ACP] + CO2 [RHEA:41820]
Member: very-long-chain 3-oxoacyl-CoA synthase (EC 2.3.1.199). Genes: ELOVL4 (G1SNQ0), ELOVL1 (G1T150), ELOVL7 (A0A5F9DQG0)
  a very-long-chain acyl-CoA + malonyl-CoA + H(+) = a very-long-chain 3-oxoacyl-CoA + CO2 + CoA [RHEA:32727]
Member: very-long-chain 3-oxoacyl-CoA synthase (EC 2.3.1.199). Genes: ELOVL6 (G1T4M9)
  a very-long-chain acyl-CoA + malonyl-CoA + H(+) = a very-long-chain 3-oxoacyl-CoA + CO2 + CoA [RHEA:32727]
  hexadecanoyl-CoA + malonyl-CoA + H(+) = 3-oxooctadecanoyl-CoA + CO2 + CoA [RHEA:35315]
  (9Z)-octadecenoyl-CoA + malonyl-CoA + H(+) = 3-oxo-(11Z)-eicosenoyl-CoA + CO2 + CoA [RHEA:36511]
  (9Z,12Z,15Z)-octadecatrienoyl-CoA + malonyl-CoA + H(+) = (11Z,14Z,17Z)-3-oxoeicosatrienoyl-CoA + CO2 + CoA [RHEA:36523]
  (9Z,12Z)-octadecadienoyl-CoA + malonyl-CoA + H(+) = (11Z,14Z)-3-oxoicosa-11,14-dienoyl-CoA + CO2 + CoA [RHEA:36503]
  (9Z)-hexadecenoyl-CoA + malonyl-CoA + H(+) = 3-oxo-(11Z)-octadecenoyl-CoA + CO2 + CoA [RHEA:39675]
  tetradecanoyl-CoA + malonyl-CoA + H(+) = 3-oxohexadecanoyl-CoA + CO2 + CoA [RHEA:39167]
  dodecanoyl-CoA + malonyl-CoA + H(+) = 3-oxotetradecanoyl-CoA + CO2 + CoA [RHEA:60140]
Member: [acyl-carrier-protein] S-malonyltransferase (EC 2.3.1.39). Genes: ENSOCUG00000015843.4 (G1TVH0)
  holo-[ACP] + malonyl-CoA = malonyl-[ACP] + CoA [RHEA:41792]
Member: very-long-chain (3R)-3-hydroxyacyl-CoA dehydratase (EC 4.2.1.134). Genes: HACD2 (G1SEX0), ENSOCUG00000005702.4 (G1SPG9), HACD3 (G1ST81), HACD4 (U3KNG2)
  a very-long-chain (3R)-3-hydroxyacyl-CoA = a very-long-chain (2E)-enoyl-CoA + H2O [RHEA:45812]
  (3R)-hydroxyhexadecanoyl-CoA = (2E)-hexadecenoyl-CoA + H2O [RHEA:39159]
